Lipoprotein biosynthesis (N-acyl transfer) in Umezawaea tangerina

Class: Protein modification. Proteins placed by automatic annotation (unreviewed entries).

Member: apolipoprotein N-acyltransferase (EC 2.3.1.269). Genes: lnt (CLV43_115118, A0A2T0SN45), lnt (CLV43_10296, A0A2T0TFW7)
  N-terminal S-1,2-diacyl-sn-glyceryl-L-cysteinyl-[lipoprotein] + a glycerophospholipid = N-acyl-S-1,2-diacyl-sn-glyceryl-L-cysteinyl-[lipoprotein] + a 2-acyl-sn-glycero-3-phospholipid + H(+) [RHEA:48228]
